Organism: Gossypium hirsutum
Source: MapMan bin assignment (PLAZA 5.0)

Genes assigned to this bin (11):
Gohir.A01G011900, Gohir.D09G071100, Gohir.A06G209500, Gohir.D01G013100, Gohir.D02G191600, Gohir.A09G071300, Gohir.A12G011500, Gohir.D10G023300, Gohir.D12G011900, Gohir.D06G211500, Gohir.A10G022500

MapMan bin: Cell cycle organisation > cytokinesis > phragmoplast disassembly > Katanin ATP-dependent microtubule severing complex > regulatory component
Identifier: 13.4.4.2.2
Parent bin: Cell cycle organisation > cytokinesis > phragmoplast disassembly > Katanin ATP-dependent microtubule severing complex
